Pathway: Purine metabolism - Erysipelothrix piscisicarius
KEGG pathway eri00230
Organism: Erysipelothrix piscisicarius (Prokaryotes > Bacteria > other Bacillota > Erysipelothrix)
Projected from a reference pathway through KEGG orthologs, so not all of it need apply to this organism.
Class: Metabolism > Nucleotide metabolism

Guanine ribonucleotide biosynthesis, IMP => GDP,GTP (module M00050, partly present)
1) IMP => Xanthosine 5'-phosphate. IMP + NAD+ + H2O <=> Xanthosine 5'-phosphate + NADH + H+ (R01130, EC 1.1.1.205). Catalysed by IMP dehydrogenase: EEI45_03800.
2) Xanthosine 5'-phosphate => GMP. ATP + Xanthosine 5'-phosphate + Ammonia <=> AMP + Diphosphate + GMP (R01230, EC 6.3.5.2). Catalysed by GMP synthase (glutamine-hydrolysing): EEI45_03805. Alternatively: ATP + Xanthosine 5'-phosphate + L-Glutamine + H2O <=> AMP + Diphosphate + GMP + L-Glutamate (R01231, EC 6.3.5.2). Catalysed by GMP synthase (glutamine-hydrolysing): EEI45_03805.
3) GMP <=> GDP. ATP + GMP <=> ADP + GDP (R00332, EC 2.7.4.8). Catalysed by guanylate kinase: EEI45_05010.
4) GDP <=> GTP. Reaction R00330. No gene is listed for this step.

Adenine ribonucleotide biosynthesis, IMP => ADP,ATP (module M00049, partly present)
1) IMP => N6-(1,2-Dicarboxyethyl)-AMP. GTP + IMP + L-Aspartate <=> GDP + Orthophosphate + N6-(1,2-Dicarboxyethyl)-AMP (R01135, EC 6.3.4.4). Catalysed by adenylosuccinate synthase: EEI45_07810.
2) N6-(1,2-Dicarboxyethyl)-AMP => AMP. N6-(1,2-Dicarboxyethyl)-AMP <=> Fumarate + AMP (R01083, EC 4.3.2.2). Catalysed by adenylosuccinate lyase: purB (EEI45_05500).
3) AMP <=> ADP. ATP + AMP <=> 2 ADP (R00127, EC 2.7.4.3). Catalysed by adenylate kinase: EEI45_04330.
4) ADP <=> ATP. Reaction R00331. No gene is listed for this step.

Further reactions
* 1-(5'-Phosphoribosyl)-5-amino-4-(N-succinocarboxamide)-imidazole <=> 1-(5'-Phosphoribosyl)-5-amino-4-imidazolecarboxamide. 1-(5'-Phosphoribosyl)-5-amino-4-(N-succinocarboxamide)-imidazole <=> Fumarate + 1-(5'-Phosphoribosyl)-5-amino-4-imidazolecarboxamide (R04559, EC 4.3.2.2). Catalysed by adenylosuccinate lyase: purB.
* Inosine <=> Hypoxanthine. Inosine + Orthophosphate <=> Hypoxanthine + alpha-D-Ribose 1-phosphate (R01863, EC 2.4.2.1). Catalysed by purine-nucleoside phosphorylase: deoD (EEI45_00405).
* Guanosine <=> Guanine. Guanosine + Orthophosphate <=> Guanine + alpha-D-Ribose 1-phosphate (R02147, EC 2.4.2.1). Catalysed by purine-nucleoside phosphorylase: deoD.
* D-Ribose 5-phosphate => 5-Phospho-alpha-D-ribose 1-diphosphate. ATP + D-Ribose 5-phosphate <=> AMP + 5-Phospho-alpha-D-ribose 1-diphosphate (R01049, EC 2.7.6.1). Catalysed by ribose-phosphate pyrophosphokinase: EEI45_01900.
* 1-(5'-Phosphoribosyl)-5-amino-4-imidazolecarboxamide <=> 5-Amino-4-imidazolecarboxyamide. 1-(5'-Phosphoribosyl)-5-amino-4-imidazolecarboxamide + Diphosphate <=> 5-Amino-4-imidazolecarboxyamide + 5-Phospho-alpha-D-ribose 1-diphosphate (R04378, EC 2.4.2.7). Catalysed by adenine phosphoribosyltransferase: EEI45_07115.
* Hypoxanthine => IMP. IMP + Diphosphate <=> Hypoxanthine + 5-Phospho-alpha-D-ribose 1-diphosphate (R01132, EC 2.4.2.8). Catalysed by hypoxanthine phosphoribosyltransferase: hpt (EEI45_02185).
* Adenine <=> Deoxyadenosine. Deoxyadenosine + Orthophosphate <=> Adenine + 2-Deoxy-D-ribose 1-phosphate (R02557, EC 2.4.2.1). Catalysed by purine-nucleoside phosphorylase: deoD.
* dAMP <=> dADP. ATP + dAMP <=> ADP + dADP (R01547, EC 2.7.4.3). Catalysed by adenylate kinase: EEI45_04330.
* Deoxyinosine <=> Hypoxanthine. Deoxyinosine + Orthophosphate <=> Hypoxanthine + 2-Deoxy-D-ribose 1-phosphate (R02748, EC 2.4.2.1). Catalysed by purine-nucleoside phosphorylase: deoD.
* AMP <=> Adenine. AMP + Diphosphate <=> Adenine + 5-Phospho-alpha-D-ribose 1-diphosphate (R00190, EC 2.4.2.7). Catalysed by adenine phosphoribosyltransferase: EEI45_07115.
* Adenosine <=> Adenine. Adenosine + Orthophosphate <=> Adenine + alpha-D-Ribose 1-phosphate (R01561, EC 2.4.2.1). Catalysed by purine-nucleoside phosphorylase: deoD.
* Xanthine => Xanthosine 5'-phosphate. Xanthosine 5'-phosphate + Diphosphate <=> Xanthine + 5-Phospho-alpha-D-ribose 1-diphosphate (R02142, EC 2.4.2.22, 2.4.2.8). Catalysed by hypoxanthine phosphoribosyltransferase: hpt; xanthine phosphoribosyltransferase: EEI45_00370.
* Xanthosine <=> Xanthine. Xanthosine + Orthophosphate <=> Xanthine + alpha-D-Ribose 1-phosphate (R02297, EC 2.4.2.1). Catalysed by purine-nucleoside phosphorylase: deoD.
* Carbamoyl phosphate => HCO3- + Ammonia. ATP + Ammonia + HCO3- <=> ADP + Carbamoyl phosphate + H2O (R00150, EC 2.7.2.2). Catalysed by carbamate kinase: arcC (EEI45_06160).
* ADP => dADP. dADP + Thioredoxin disulfide + H2O <=> Thioredoxin + ADP (R02017, EC 1.17.4.1). Catalysed by ribonucleoside-diphosphate reductase alpha chain: nrdE (EEI45_03680); ribonucleoside-diphosphate reductase beta chain: nrdF (EEI45_03685).
* ATP => dATP. ATP + Formate <=> dATP + CO2 + H2O (R11634, EC 1.1.98.6). Catalysed by ribonucleoside-triphosphate reductase (formate): EEI45_01080.
* GMP => IMP. IMP + Ammonia + NADP+ <=> GMP + NADPH + H+ (R01134, EC 1.7.1.7). Catalysed by GMP reductase: guaC (EEI45_01730).
* Guanine => GMP. GMP + Diphosphate <=> Guanine + 5-Phospho-alpha-D-ribose 1-diphosphate (R01229, EC 2.4.2.22, 2.4.2.8). Catalysed by hypoxanthine phosphoribosyltransferase: hpt; xanthine phosphoribosyltransferase: EEI45_00370.
* GDP => dGDP. dGDP + Thioredoxin disulfide + H2O <=> GDP + Thioredoxin (R02019, EC 1.17.4.1). Catalysed by ribonucleoside-diphosphate reductase alpha chain: nrdE; ribonucleoside-diphosphate reductase beta chain: nrdF.
* dGTP => dGMP. dGTP + H2O <=> dGMP + Diphosphate (R01855, EC 3.6.1.-). Catalysed by XTP/dITP diphosphohydrolase: rdgB (EEI45_07070).
* dGMP <=> dGDP. ATP + dGMP <=> ADP + dGDP (R02090, EC 2.7.4.8). Catalysed by guanylate kinase: EEI45_05010.
* N6-Succino-2-amino-2'-deoxyadenylate => dZMP. N6-Succino-2-amino-2'-deoxyadenylate <=> dZMP + Fumarate (R12851, EC 4.3.2.2). Catalysed by adenylosuccinate lyase: purB.
* dZMP => dZDP. dZMP + ATP <=> dZDP + ADP (R12852, EC 2.7.4.8). Catalysed by guanylate kinase: EEI45_05010.
* Deoxyguanosine <=> Guanine. Deoxyguanosine + Orthophosphate <=> Guanine + 2-Deoxy-D-ribose 1-phosphate (R01969, EC 2.4.2.1). Catalysed by purine-nucleoside phosphorylase: deoD.
* GTP => Guanosine 3'-diphosphate 5'-triphosphate. ATP + GTP <=> AMP + Guanosine 3'-diphosphate 5'-triphosphate (R00429, EC 2.7.6.5). Catalysed by GTP diphosphokinase / guanosine-3',5'-bis(diphosphate) 3'-diphosphatase: EEI45_07110; GTP pyrophosphokinase: EEI45_01325.
* Guanosine 3',5'-bis(diphosphate) <=> GDP. Guanosine 3',5'-bis(diphosphate) + H2O <=> GDP + Diphosphate (R00336, EC 3.1.7.2). Catalysed by GTP diphosphokinase / guanosine-3',5'-bis(diphosphate) 3'-diphosphatase: EEI45_07110.
* GTP => dGTP. GTP + Formate <=> dGTP + CO2 + H2O (R11633, EC 1.1.98.6). Catalysed by ribonucleoside-triphosphate reductase (formate): EEI45_01080.
* ITP => IMP. ITP + H2O <=> IMP + Diphosphate (R00720, EC 3.6.1.66). Catalysed by XTP/dITP diphosphohydrolase: rdgB.
* ADP-ribose => D-Ribose 5-phosphate. ADP-ribose + H2O <=> AMP + D-Ribose 5-phosphate (R01054, EC 3.6.1.13, 3.6.1.-). Catalysed by ADP-ribose diphosphatase: EEI45_01705.
* alpha-D-Ribose 1-phosphate <=> D-Ribose 5-phosphate (R01057, EC 5.4.2.2, 5.4.2.7). Catalysed by phosphoglucomutase: EEI45_02290; phosphopentomutase: EEI45_05765.
* XTP => Xanthosine 5'-phosphate. XTP + H2O <=> Xanthosine 5'-phosphate + Diphosphate (R02720, EC 3.6.1.66). Catalysed by XTP/dITP diphosphohydrolase: rdgB.
* dITP => 2'-Deoxyinosine 5'-phosphate. dITP + H2O <=> 2'-Deoxyinosine 5'-phosphate + Diphosphate (R03531, EC 3.6.1.66). Catalysed by XTP/dITP diphosphohydrolase: rdgB.
* 2',3'-Cyclic AMP => 3'-AMP. 2',3'-Cyclic AMP + H2O <=> 3'-AMP (R03537, EC 3.1.4.16). Catalysed by 2',3'-cyclic-nucleotide 2'-phosphodiesterase / 3'-nucleotidase: EEI45_07805; 2',3'-cyclic-nucleotide 2'-phosphodiesterase: EEI45_06695.
* 3'-AMP => Adenosine. 3'-AMP + H2O <=> Adenosine + Orthophosphate (R01562, EC 3.1.3.6). Catalysed by 2',3'-cyclic-nucleotide 2'-phosphodiesterase / 3'-nucleotidase: EEI45_07805.
* 2',3'-Cyclic GMP => Guanosine 3'-phosphate. 2',3'-Cyclic GMP + H2O <=> Guanosine 3'-phosphate (R05135, EC 3.1.4.16). Catalysed by 2',3'-cyclic-nucleotide 2'-phosphodiesterase / 3'-nucleotidase: EEI45_07805; 2',3'-cyclic-nucleotide 2'-phosphodiesterase: EEI45_06695.
* Guanosine 3'-phosphate => Guanosine. Guanosine 3'-phosphate + H2O <=> Guanosine + Orthophosphate (R02148, EC 3.1.3.6). Catalysed by 2',3'-cyclic-nucleotide 2'-phosphodiesterase / 3'-nucleotidase: EEI45_07805.

Modules complete in this genome
* PRPP biosynthesis, ribose-5P => PRPP (M00005)
